MapMan bin: Carbohydrate metabolism > fermentation > lactic acid fermentation
Species: Brassica oleracea
Database: MapMan bin assignment (PLAZA 5.0)
Identifier: 3.11.2
Parent bin: Carbohydrate metabolism > fermentation
Child terms with annotated genes: Carbohydrate metabolism > fermentation > lactic acid fermentation > L-lactate dehydrogenase (2)

Carbohydrate metabolism > fermentation > lactic acid fermentation > L-lactate dehydrogenase (2):
- BolC1t02475H
- BolC7t45376H
